A KEGG organism pathway
Organism: Sphingorhabdus lacus (Prokaryotes > Bacteria > Alphaproteobacteria > Sphingorhabdus)
Projected from a reference pathway through KEGG orthologs, so not all of it need apply to this organism.
Only part of this genome's gene assignments is listed here.

[Reactions]
* 6-Dehydro-D-glucose => D-Glucose. D-Glucose + NADP+ <=> 6-Dehydro-D-glucose + NADPH + H+ (R12997, EC 1.1.1.432). Catalysed by 6-dehydroglucose reductase: EUU25_09990.
* (2R)-3-Sulfolactate <=> 3-Sulfopyruvate. (2R)-3-Sulfolactate + NAD+ <=> 3-Sulfopyruvate + NADH + H+ (R07136, EC 1.1.1.37). Catalysed by malate dehydrogenase: mdh (EUU25_12490).

[Other genes on the map]
* EUU25_09980: alpha-glucosidase [K15922; EC 3.2.1.199]
* EUU25_09995: LLM class flavin-dependent oxidoreductase [K26058; EC 1.14.14.181]

Name of this pathway: Sulfoquinovose metabolism - Sphingorhabdus lacus
KEGG pathway slaa00566
